Pathway: Oxidative phosphorylation - Mucilaginibacter xinganensis
KEGG pathway muc00190
Organism: Mucilaginibacter xinganensis (Prokaryotes > Bacteria > Bacteroidota > Mucilaginibacter)
Derived from the reference map by orthology, which does not show that the pathway is active here.
Class: Metabolism > Energy metabolism

## Reactions
* Succinate + Quinone => Fumarate + Hydroquinone. Quinone + Succinate <=> Hydroquinone + Fumarate (R02164, EC 1.3.5.1). Catalysed by succinate dehydrogenase flavoprotein subunit: MuYL_1569; succinate dehydrogenase iron-sulfur subunit: MuYL_1568; succinate dehydrogenase cytochrome b subunit: MuYL_1570.
* Ubiquinone + NADH + H+ => Ubiquinol + NAD+. Ubiquinone + NADH + H+ + 4 H+ <=> Ubiquinol + NAD+ + 4 H+ (R11945, EC 7.1.1.2). Catalysed by NADH-quinone oxidoreductase subunit A: MuYL_3386, MuYL_4215; NADH-quinone oxidoreductase subunit B: MuYL_4214; NADH-quinone oxidoreductase subunit C: MuYL_3403, MuYL_4213; NADH-quinone oxidoreductase subunit D: MuYL_3405, MuYL_4212; NADH-quinone oxidoreductase subunit E: MuYL_4211; NADH-quinone oxidoreductase subunit F: MuYL_4209; NADH-quinone oxidoreductase subunit G: MuYL_4208; NADH-quinone oxidoreductase subunit H: MuYL_1391, MuYL_4207; NADH-quinone oxidoreductase subunit I: MuYL_1392, MuYL_4206; NADH-quinone oxidoreductase subunit J: MuYL_4205; NADH-quinone oxidoreductase subunit K: MuYL_4204; NADH-quinone oxidoreductase subunit L: MuYL_1395, MuYL_4203; NADH-quinone oxidoreductase subunit M: MuYL_1397, MuYL_4202; NADH-quinone oxidoreductase subunit N: MuYL_1399, MuYL_4201; NAD(P)H-quinone oxidoreductase subunit 4L: MuYL_1394.

## Other genes on the map
* MuYL_0055: cytochrome c oxidase cbb3-type subunit III [K00406]
* MuYL_0057: cytochrome C oxidase Cbb3 [K15862; EC 7.1.1.9]
* MuYL_0897: hypothetical protein [K02275; EC 7.1.1.9]
* MuYL_0898: cytochrome c oxidase subunit 1 [K02274; EC 7.1.1.9]
* MuYL_0899: heme A synthase [K02259; EC 1.17.99.9]
* MuYL_0900: protoheme IX farnesyltransferase [K02257; EC 2.5.1.141]
* MuYL_0901: heme-copper oxidase subunit III [K02276; EC 7.1.1.9]
* MuYL_0902: cytochrome oxidase subunit III [K02276; EC 7.1.1.9]
* MuYL_0903: hypothetical protein [K02277; EC 7.1.1.9]
* MuYL_0957: F-type H+-transporting ATPase subunit a [K02108]
* MuYL_0958: F-type H+-transporting ATPase subunit c [K02110]
* MuYL_0959: F-type H+-transporting ATPase subunit b [K02109]
* MuYL_0960: F-type H+-transporting ATPase subunit delta [K02113]
* MuYL_0961: F-type H+-transporting ATPase subunit alpha [K02111; EC 7.1.2.2, 7.2.2.1]
* MuYL_0962: F-type H+-transporting ATPase subunit gamma [K02115]
* MuYL_1838: cytochrome c [K08738]
* MuYL_1864: FAD-dependent oxidoreductase [K03885; EC 1.6.5.9]
* MuYL_2125: cytochrome D ubiquinol oxidase subunit II [K00426; EC 7.1.1.7]
* MuYL_2126: cytochrome bd menaquinol oxidase subunit I, putative [K00425; EC 7.1.1.7]
* MuYL_2215: Polyphosphate kinase [K00937; EC 2.7.4.1]
* MuYL_3047: FAD-dependent oxidoreductase [K03885; EC 1.6.5.9]
* MuYL_3203: polyphosphate kinase 1 [K00937; EC 2.7.4.1]
* MuYL_3319: cytochrome c [K08738]
* MuYL_4198: inorganic pyrophosphatase [K01507; EC 3.6.1.1]
* MuYL_4880: F-type H+-transporting ATPase subunit epsilon [K02114]
* MuYL_4881: ATP synthase F1 subcomplex beta subunit [K02112; EC 7.1.2.2, 7.2.2.1]

## Compounds on the reference map, across all species
H2O; ATP; NAD+; NADH; Oxygen; ADP; Orthophosphate; Diphosphate; Succinate; H+; Fumarate; Triphosphate

## Modules complete in this genome
* NADH:quinone oxidoreductase, prokaryotes (M00144)
* Cytochrome c oxidase, prokaryotes (M00155)
* F-type ATPase, prokaryotes and chloroplasts (M00157)
